One subsystem of EMBL GEMs Halorhodospira halophila SL1, a genome-scale metabolic model of Halorhodospira halophila SL1: 76 reactions and 48 genes.
The model file names no subsystems; reactions are grouped by the subsystem or pathway that their identifiers have in BiGG, VMH, KEGG or MetaCyc, so a group may be only a fragment of its pathway.

- AMP + ATP <=> 2 ADP in the cytosol. Adenylate kinase (EC 2.7.4.3), encoded by WP_011814570.1.
- AMP + GTP <=> ADP + GDP in the cytosol. Adentylate kinase (GTP) (EC 2.7.4.4), encoded by WP_011814570.1.
- ATP => CAMP + Diphosphate in the cytosol. Adenylate cyclase (EC 4.6.1.1), encoded by WP_011813086.1 or WP_011813119.1 or WP_011814675.1.
- CAMP + H2O => AMP + H+ in the cytosol. 3',5'-cyclic-nucleotide phosphodiesterase (EC 3.1.4.53), encoded by WP_011812876.1 or WP_011813115.1.
- ADPribose + H2O => AMP + 2 H+ + Alpha-D-Ribose 5-phosphate in the cytosol. ADPribose diphosphatase (EC 3.6.1.13), encoded by WP_011812845.1 or WP_011813858.1 or WP_041595173.1.
- 2 ATP + H+ => P1,P4-Bis(5'-adenosyl) tetraphosphate + Diphosphate in the cytosol. Ap4A synthetase (EC 2.7.7), encoded by WP_011812866.1.
- P1,P4-Bis(5'-adenosyl) tetraphosphate + H2O => 2 ADP + 2 H+ in the cytosol. Ap4A hydrolase (EC 3.6.1.41), encoded by WP_011813995.1.
- ATP + H+ + H2O => ITP + Ammonium in the cytosol. ATP amine hydrolysis (spontaneous) (EC 3.5.4.18), spontaneous (no gene).
- AMP + ITP <=> ADP + IDP in the cytosol. Adentylate kinase (ITP), encoded by WP_011814570.1.
- H2O + ITP => H+ + IMP + Diphosphate in the cytosol. Nucleoside triphosphate pyrophosphorylase (itp) (EC 3.6.1.8), encoded by WP_011813771.1.
- H2O + IMP => Inosine + Phosphate in the cytosol. 5'-nucleotidase (IMP) (EC 3.1.3.5), encoded by WP_011814220.1 or WP_011814725.1.
- Inosine + Phosphate <=> Hypoxanthine + Alpha-D-Ribose 1-phosphate in the cytosol. Purine-nucleoside phosphorylase (Inosine) (EC 2.4.2.15), no gene assigned.
- Hypoxanthine + 5-Phospho-alpha-D-ribose 1-diphosphate => IMP + Diphosphate in the cytosol. Hypoxanthine phosphoribosyltransferase (Hypoxanthine) (EC 2.4.2.8), encoded by WP_011814058.1.
- Deoxyinosine + Phosphate <=> 2-Deoxy-D-ribose 1-phosphate + Hypoxanthine in the cytosol. Purine-nucleoside phosphorylase (Deoxyinosine) (EC 2.4.2.4), no gene assigned.
- Deoxyadenosine + Phosphate <=> 2-Deoxy-D-ribose 1-phosphate + Adenine in the cytosol. Purine-nucleoside phosphorylase (Deoxyadenosine) (EC 2.4.2.1), no gene assigned.
- Deoxyguanosine + Phosphate <=> 2-Deoxy-D-ribose 1-phosphate + Guanine in the cytosol. Purine-nucleoside phosphorylase (Deoxyguanosine) (EC 2.4.2.4), no gene assigned.
- Phosphate + Thymidine <=> 2-Deoxy-D-ribose 1-phosphate + Thymine in the cytosol. Thymidine phosphorylase (EC 2.4.2.4), no gene assigned.
- Guanine + 5-Phospho-alpha-D-ribose 1-diphosphate => GMP + Diphosphate in the cytosol. Guanine phosphoribosyltransferase (EC 2.4.2.8), encoded by WP_011814058.1.
- ATP + GMP <=> ADP + GDP in the cytosol. Guanylate kinase (GMP:ATP) (EC 2.7.4.8), encoded by WP_011813775.1.
- GMP + H2O => Guanosine + Phosphate in the cytosol. 5'-nucleotidase (GMP) (EC 3.1.3.5), encoded by WP_011814220.1 or WP_011814725.1.
- Adenine + 5-Phospho-alpha-D-ribose 1-diphosphate => AMP + Diphosphate in the cytosol. Adenine phosphoribosyltransferase (EC 2.4.2.8), no gene assigned.
- Adenosine + Phosphate <=> Adenine + Alpha-D-Ribose 1-phosphate in the cytosol. Purine-nucleoside phosphorylase (Adenosine) (EC 2.4.2.1), no gene assigned.
- Phosphate + Uridine <=> Alpha-D-Ribose 1-phosphate + Uracil in the cytosol. Pyrimidine-nucleoside phosphorylase (uracil) (EC 2.4.2.3), no gene assigned.
- 5-Phospho-alpha-D-ribose 1-diphosphate + Uracil => Diphosphate + UMP in the cytosol. Uracil phosphoribosyltransferase (EC 2.4.2.9), encoded by WP_011813739.1.
- H2O + UMP => Phosphate + Uridine in the cytosol. 5'-nucleotidase (UMP) (EC 3.1.3.5), encoded by WP_011813078.1 or WP_011814220.1 or WP_011814725.1.
- ATP + UMP <=> ADP + UDP in the cytosol. UMP kinase (EC 2.7.4.4), encoded by WP_011813373.1 or WP_041595099.1.
- Cytosine + H+ + H2O => Ammonium + Uracil in the cytosol. Cytosine deaminase (EC 3.5.4.1), encoded by WP_011814466.1.
- ATP + CMP <=> ADP + CDP in the cytosol. Cytidylate kinase (CMP) (EC 2.7.4.25), encoded by WP_011813373.1.
- ATP + CDP <=> ADP + CTP in the cytosol. Nucleoside-diphosphate kinase (ATP:CDP) (EC 2.7.4.6), encoded by WP_011814570.1 or WP_011814578.1.
- CTP + H2O => CMP + H+ + Diphosphate in the cytosol. Nucleoside triphosphate pyrophosphorylase (ctp) (EC 3.6.1.8), encoded by WP_041595643.1 or WP_049751678.1.
- CDP + Reduced thioredoxin => DCDP + H2O + Oxidized thioredoxin in the cytosol. Ribonucleoside-diphosphate reductase (CDP) (EC 1.17.4.1), encoded by WP_011813270.1 or WP_011814842.1.
- ATP + DCMP <=> ADP + DCDP in the cytosol. Cytidylate kinase (dCMP) (EC 2.7.4.25), encoded by WP_011813373.1.
- ATP + DCDP <=> ADP + DCTP in the cytosol. Nucleoside-diphosphate kinase (ATP:dCDP) (EC 2.7.4.6), encoded by WP_011814570.1 or WP_011814578.1.
- DCTP + H+ + H2O => DUTP + Ammonium in the cytosol. DCTP deaminase (EC 3.5.4.13), encoded by WP_011813518.1.
- DUTP + H2O => DUMP + H+ + Diphosphate in the cytosol. DUTP diphosphatase (EC 3.6.1.23), encoded by WP_011815083.1.
- DUMP + H2O => Deoxyuridine + Phosphate in the cytosol. 5'-nucleotidase (dUMP) (EC 3.1.3.89), encoded by WP_011813078.1 or WP_011814220.1.
- ATP + Deoxyuridine => ADP + DUMP + H+ in the cytosol. Deoxyuridine kinase (ATP:Deoxyuridine) (EC 2.7.1.21), no gene assigned.
- DUMP + 5,10-Methylenetetrahydrofolate => 7,8-Dihydrofolate + DTMP in the cytosol. Thymidylate synthase (EC 2.1.1.45), encoded by WP_011814833.1.
- ATP + DTMP <=> ADP + DTDP in the cytosol. DTMP kinase (EC 2.7.4.9), encoded by WP_011812824.1.
- ATP + DTDP <=> ADP + DTTP in the cytosol. Nucleoside-diphosphate kinase (ATP:dTDP) (EC 2.7.4.6), encoded by WP_011814570.1 or WP_011814578.1.
- DTTP + H2O => DTMP + H+ + Diphosphate in the cytosol. Nucleoside triphosphate pyrophosphorylase (dttp) (EC 3.6.1.19), encoded by WP_049751678.1.
- DTMP + H2O => Phosphate + Thymidine in the cytosol. 5'-nucleotidase (dTMP) (EC 3.1.3.89), encoded by WP_011813078.1 or WP_011814220.1.
- ATP + DUMP <=> ADP + DUDP in the cytosol. Uridylate kinase (dUMP) (EC 2.7.4.9), encoded by WP_041595099.1.
- ATP + DUDP <=> ADP + DUTP in the cytosol. Nucleoside-diphosphate kinase (ATP:dUDP) (EC 2.7.4.6), encoded by WP_011814570.1 or WP_011814578.1.
- DCTP + H2O => DCMP + H+ + Diphosphate in the cytosol. Nucleoside triphosphate pyrophosphorylase (dctp) (EC 3.6.1.65), encoded by WP_041595643.1 or WP_049751678.1.
- DCMP + H2O => Deoxycytidine + Phosphate in the cytosol. 5'-nucleotidase (dCMP) (EC 3.1.3.89), encoded by WP_011814220.1.
- 2 GTP => 2 Diphosphate + Cyclic diguanosine monophosphate in the cytosol. Diguanylate cyclase, encoded by WP_011812875.1 or WP_011813153.1 or WP_011813160.1 or WP_011813182.1 or WP_011814095.1 or WP_011814147.1 or WP_011814184.1 or WP_011814235.1 or WP_011814365.1 or WP_011814873.1 or WP_011814874.1 or WP_011815019.1 or WP_081432124.1 or WP_081432129.1.
- GTP + H+ + H2O => Ammonium + XTP in the cytosol. GTP amine hydrolysis (spontaneous), spontaneous (no gene).
- H2O + XTP => H+ + Diphosphate + Xanthosine 5'-phosphate in the cytosol. Nucleoside triphosphate pyrophosphorylase (xtp) (EC 3.6.1.66), encoded by WP_011813771.1.
- H2O + Xanthosine 5'-phosphate => Phosphate + Xanthosine in the cytosol. 5'-nucleotidase (XMP) (EC 3.1.3.5), encoded by WP_011814220.1 or WP_011814725.1.
- H2O + 5-Phosphoguanylyl(3->5)guanosine => 2 GMP + H+ in the cytosol. Linear diguanylate phosphodiesterase, no gene assigned.
- ATP + GDP <=> ADP + GTP in the cytosol. Nucleoside-diphosphate kinase (ATP:GDP) (EC 2.7.4.6), encoded by WP_011814570.1 or WP_011814578.1.
- ATP + UDP <=> ADP + UTP in the cytosol. Nucleoside-diphosphate kinase (ATP:UDP) (EC 2.7.4.6), encoded by WP_011814570.1 or WP_011814578.1.
- H2O + UTP => H+ + Diphosphate + UMP in the cytosol. Nucleoside triphosphate pyrophosphorylase (utp) (EC 3.6.1.8), encoded by WP_049751678.1.
- ATP + H+ + Nicotinate D-ribonucleotide <=> Deamino-NAD+ + Diphosphate in the cytosol. Nicotinate-nucleotide adenylyltransferase (EC 2.7.7.18), encoded by WP_011814927.1.
- CMP + H2O => Cytidine + Phosphate in the cytosol. 5'-nucleotidase (CMP) (EC 3.1.3.91), encoded by WP_011814220.1 or WP_011814725.1.
- ATP + Cytidine => ADP + CMP + H+ in the cytosol. ATP:cytidine 5'-phosphotransferase (EC 2.7.1.48), no gene assigned.
- AMP + H2O => Adenosine + Phosphate in the cytosol. 5'-nucleotidase (AMP) (EC 3.1.3.5), encoded by WP_011814220.1 or WP_011814725.1.
- Adenosine + ATP => ADP + AMP + H+ in the cytosol. Adenosine kinase (EC 2.7.1.74), encoded by WP_011813993.1 or WP_011814570.1.
- GTP + H2O => GMP + H+ + Diphosphate in the cytosol. Nucleoside triphosphate pyrophosphorylase (gtp) (EC 3.6.1.8), encoded by WP_041595643.1 or WP_049751678.1.
- ATP + H2O => AMP + H+ + Diphosphate in the cytosol. Nucleoside triphosphate pyrophosphorylase (atp) (EC 3.6.1.8), encoded by WP_049751678.1.
- ADP + Reduced thioredoxin => DADP + H2O + Oxidized thioredoxin in the cytosol. Ribonucleoside-diphosphate reductase (ADP) (EC 1.17.4.1), encoded by WP_011813270.1 or WP_011814842.1.
- ATP + DAMP <=> ADP + DADP in the cytosol. Deoxyadenylate kinase (EC 2.7.4.3), encoded by WP_011814570.1 or WP_011815116.1.
- ATP + DADP <=> ADP + DATP in the cytosol. Nucleoside-diphosphate kinase (ATP:dADP) (EC 2.7.4.6), encoded by WP_011814570.1 or WP_011814578.1.
- DATP + H+ + H2O => DITP + Ammonium in the cytosol. DATP amine hydrolysis (spontaneous), spontaneous (no gene).
- DITP + H2O => DIMP + H+ + Diphosphate in the cytosol. Nucleoside triphosphate pyrophosphorylase (ditp) (EC 3.6.1.66), encoded by WP_011813771.1.
- DIMP + H2O => Deoxyinosine + Phosphate in the cytosol. 5'-nucleotidase (dIMP), encoded by WP_011814220.1.
- DATP + H2O => DAMP + H+ + Diphosphate in the cytosol. Nucleoside triphosphate pyrophosphorylase (datp) (EC 3.6.1.19), encoded by WP_049751678.1.
- DAMP + H2O => Deoxyadenosine + Phosphate in the cytosol. 5'-nucleotidase (dAMP) (EC 3.1.3.89), encoded by WP_011814220.1.
- GDP + Reduced thioredoxin => DGDP + H2O + Oxidized thioredoxin in the cytosol. Ribonucleoside-diphosphate reductase (GDP) (EC 1.17.4.1), encoded by WP_011813270.1 or WP_011814842.1.
- ATP + DGMP <=> ADP + DGDP in the cytosol. Deoxyguanylate kinase (dGMP:ATP) (EC 2.7.4.8), encoded by WP_011813775.1.
- ATP + DGDP <=> ADP + DGTP in the cytosol. Nucleoside-diphosphate kinase (ATP:dGDP) (EC 2.7.4.6), encoded by WP_011814570.1 or WP_011814578.1.
- DGTP + H2O => DGMP + H+ + Diphosphate in the cytosol. Nucleoside triphosphate pyrophosphorylase (dgtp) (EC 3.6.1.19), encoded by WP_041595643.1 or WP_049751678.1.
- DGMP + H2O => Deoxyguanosine + Phosphate in the cytosol. 5'-nucleotidase (dGMP) (EC 3.1.3.89), encoded by WP_011814220.1.
- DGTP + H2O => Deoxyguanosine + Inorganic triphosphate in the cytosol. Nucleoside triphosphate tripolyhydrolase (EC 3.1.5.1), encoded by WP_011815042.1.
- Reduced thioredoxin + UDP => DUDP + H2O + Oxidized thioredoxin in the cytosol. Ribonucleoside-diphosphate reductase (UDP) (EC 1.17.4.1), encoded by WP_011813270.1 or WP_011814842.1.

Subsystem: Nucleotide Salvage Pathway